Organism: Ophiocordyceps camponoti-rufipedis. Proteins placed by automatic annotation (unreviewed entries).

Sub-pathway: acetoacetate from (S)-3-hydroxy-3-methylglutaryl-CoA
Step 1 of 1: hydroxymethylglutaryl-CoA lyase (EC 4.1.3.4). Genes: CDD80_6473 (A0A2C5YR67)
  (3S)-3-hydroxy-3-methylglutaryl-CoA = acetoacetate + acetyl-CoA [RHEA:24404]

Pathway: (S)-3-hydroxy-3-methylglutaryl-CoA degradation (metabolic intermediate metabolism) in Ophiocordyceps camponoti-rufipedis.
